# Photosynthesis > photophosphorylation > ATP synthase complex > peripheral CF1 subcomplex > subunit alpha

Organism: Allium sativum
Source: MapMan bin assignment (PLAZA 5.0)

Genes assigned to this bin (6):
- Asa0G03690
- Asa4G05098
- Asa4G05099
- Asa4G05331
- Asa6G05344
- Asa7G05005

Identifier: 1.1.9.2.1
Parent bin: Photosynthesis > photophosphorylation > ATP synthase complex > peripheral CF1 subcomplex
